Coenzyme A biosynthesis in Phocaeicola vulgatus ATCC 8482

Class: Cofactor biosynthesis. Proteins placed by automatic annotation (unreviewed entries).

Sub-pathway: CoA from (R)-pantothenate
Step 3 of 5: phosphopantothenoylcysteine decarboxylase (EC 4.1.1.36); phosphopantothenate--cysteine ligase (CTP) (EC 6.3.2.5). Genes: coaBC (BVU_2892, A6L4B7)
  N-[(R)-4-phosphopantothenoyl]-L-cysteine + H(+) = (R)-4'-phosphopantetheine + CO2 [RHEA:16793]
  (R)-4'-phosphopantothenate + L-cysteine + CTP = N-[(R)-4-phosphopantothenoyl]-L-cysteine + CMP + diphosphate + H(+) [RHEA:19397]
Step 5 of 5: dephospho-CoA kinase (EC 2.7.1.24). Genes: coaE (BVU_3818, A6L6W5)
  3'-dephospho-CoA + ATP = ADP + CoA + H(+) [RHEA:18245]
